AGORA2 Clostridium sphenoides JCM 1415: Tyrosine metabolism
Organism: Clostridium sphenoides JCM 1415
3 reactions and 7 genes.

reaction | equation | compartment | EC | gene rule | PMID
PPND: prephenate dehydrogenase | NAD+ + Prephenate -> 3-(4-hydroxyphenyl)pyruvate + CO2 + NADH | cytosol | 1.3.1.12 | BMX69_RS05140 | -
TYRTA: Tyrosine Transaminase | 2-Oxoglutarate + L-tyrosine <-> 3-(4-hydroxyphenyl)pyruvate + L-glutamate | cytosol | 2.6.1.1, 2.6.1.5, 2.6.1.57, 2.6.1.9 | (BMX69_RS21620 or BMX69_RS11165 or BMX69_RS11340 or BMX69_RS02735 or BMX69_RS01415) or BMX69_RS02735 or (BMX69_RS02740 and unknown gene) | -
PPND2: PrephenateNADP+ oxidoreductase(decarboxylating) | NADP+ + Prephenate -> 3-(4-hydroxyphenyl)pyruvate + CO2 + NADPH | cytosol | 1.3.1.13 | BMX69_RS05140 | -

Genes: BMX69_RS05140, BMX69_RS21620, BMX69_RS11165, BMX69_RS11340, BMX69_RS02735, BMX69_RS01415, BMX69_RS02740